EMBL GEMs Actinokineospora inagensis DSM 44258: Glycerophospholipid metabolism
Organism: Actinokineospora inagensis DSM 44258
92 reactions and 23 genes.
The model file names no subsystems; reactions are grouped by the subsystem or pathway that their identifiers have in BiGG, VMH, KEGG or MetaCyc, so a group may be only a fragment of its pathway.

- 1,2-Diacyl-sn-glycerol (dihexadec-9-enoyl, n-C16:1) + ATP -> ADP + H+ + 1,2-dihexadec-9-enoyl-sn-glycerol 3-phosphate in the cytosol. Diacylglycerol kinase (n-C16:1), encoded by WP_026424469.1.
- CTP + H+ + 1,2-dihexadec-9-enoyl-sn-glycerol 3-phosphate -> CDP-1,2-dihexadec-9-enoylglycerol + Diphosphate in the cytosol. CDP-diacylglycerol synthetase (n-C16:1) (EC 2.7.7.41), encoded by WP_026424042.1.
- CDP-1,2-dihexadec-9-enoylglycerol + Glycerol 3-phosphate -> CMP + H+ + Phosphatidylglycerophosphate (dihexadec-9-enoyl, n-C16:1) in the cytosol. Phosphatidylglycerol synthase (n-C16:1) (EC 2.7.8.5), no gene assigned.
- 2-dodecanoyl-sn-glycerol 3-phosphate + H2O -> Dodecanoate (n-C12:0) + Glycerol 3-phosphate + 2 H+ in the cytosol. Lysophospholipase L2 (2-acylglycerophosphotidate, n-C12:0) (EC 3.1.1.5), no gene assigned.
- 2-Acyl-sn-glycero-3-phosphoethanolamine (n-C12:0) + ATP + Dodecanoate (n-C12:0) -> AMP + Phosphatidylethanolamine (didodecanoyl, n-C12:0) + Diphosphate in the cytosol. 2-acyl-glycerophospho-ethanolamine acyltransferase (n-C12:0), encoded by WP_026421463.1 or WP_026426057.1.
- 2-Acyl-sn-glycero-3-phosphoglycerol (n-C12:0) + ATP + Dodecanoate (n-C12:0) -> AMP + Phosphatidylglycerol (didodecanoyl, n-C12:0) + Diphosphate in the cytosol. 2-acyl-glycerophospho-glycerol acyltransferase (n-C12:0), encoded by WP_026421463.1 or WP_026426057.1.
- Dodecanoyl-ACP (n-C12:0ACP) + Glycerol 3-phosphate -> 1-dodecanoyl-sn-glycerol 3-phosphate + Acyl carrier protein in the cytosol. Glycerol-3-phosphate acyltransferase (C12:0) (EC 2.3.1.15), no gene assigned.
- 1-dodecanoyl-sn-glycerol 3-phosphate + Dodecanoyl-ACP (n-C12:0ACP) -> Acyl carrier protein + 1,2-didodecanoyl-sn-glycerol 3-phosphate in the cytosol. 1-tetradecanoyl-sn-glycerol 3-phosphate O-acyltransferase (n-C12:0) (EC 2.3.1.51), encoded by WP_026421701.1 or WP_026425451.1.
- CTP + H+ + 1,2-didodecanoyl-sn-glycerol 3-phosphate -> CDP-1,2-didodecanoylglycerol + Diphosphate in the cytosol. CDP-diacylglycerol synthetase (n-C12:0) (EC 2.7.7.41), encoded by WP_026424042.1.
- CDP-1,2-didodecanoylglycerol + H2O -> CMP + 2 H+ + 1,2-didodecanoyl-sn-glycerol 3-phosphate in the cytosol. CDP-Diacylglycerol pyrophostatase (n-C12:0) (EC 3.6.1.26), no gene assigned.
- H2O + 1,2-didodecanoyl-sn-glycerol 3-phosphate -> 1,2-Diacyl-sn-glycerol (didodecanoyl, n-C12:0) + Phosphate in the cytosol. Phosphatidate phosphatase (n-C12:0), no gene assigned.
- 1,2-Diacyl-sn-glycerol (didodecanoyl, n-C12:0) + ATP -> ADP + H+ + 1,2-didodecanoyl-sn-glycerol 3-phosphate in the cytosol. Diacylglycerol kinase (n-C12:0), encoded by WP_026424469.1.
- Glycerol 3-phosphate + Myristoyl-ACP (n-C14:0ACP) -> 1-tetradecanoyl-sn-glycerol 3-phosphate + Acyl carrier protein in the cytosol. Glycerol-3-phosphate acyltransferase (C14:0) (EC 2.3.1.15), no gene assigned.
- 1-tetradecanoyl-sn-glycerol 3-phosphate + Myristoyl-ACP (n-C14:0ACP) -> Acyl carrier protein + 1,2-ditetradecanoyl-sn-glycerol 3-phosphate in the cytosol. 1-tetradecanoyl-sn-glycerol 3-phosphate O-acyltransferase (n-C14:0) (EC 2.3.1.51), encoded by WP_026421701.1 or WP_026425451.1.
- CTP + H+ + 1,2-ditetradecanoyl-sn-glycerol 3-phosphate -> CDP-1,2-ditetradecanoylglycerol + Diphosphate in the cytosol. CDP-diacylglycerol synthetase (n-C14:0) (EC 2.7.7.41), encoded by WP_026424042.1.
- CDP-1,2-ditetradecanoylglycerol + H2O -> CMP + 2 H+ + 1,2-ditetradecanoyl-sn-glycerol 3-phosphate in the cytosol. CDP-Diacylglycerol pyrophostatase (n-C14:0) (EC 3.6.1.26), no gene assigned.
- H2O + 1,2-ditetradecanoyl-sn-glycerol 3-phosphate -> 1,2-Diacyl-sn-glycerol (ditetradecanoyl, n-C14:0) + Phosphate in the cytosol. Phosphatidate phosphatase (n-C14:0), no gene assigned.
- 1,2-Diacyl-sn-glycerol (ditetradecanoyl, n-C14:0) + ATP -> ADP + H+ + 1,2-ditetradecanoyl-sn-glycerol 3-phosphate in the cytosol. Diacylglycerol kinase (n-C14:0), encoded by WP_026424469.1.
- Glycerol 3-phosphate + Cis-tetradec-7-enoyl-[acyl-carrier protein] (n-C14:1) -> 1-tetradec-7-enoyl-sn-glycerol 3-phosphate + Acyl carrier protein in the cytosol. Glycerol-3-phosphate acyltransferase (C14:1) (EC 2.3.1.15), no gene assigned.
- 1-tetradec-7-enoyl-sn-glycerol 3-phosphate + Cis-tetradec-7-enoyl-[acyl-carrier protein] (n-C14:1) -> Acyl carrier protein + 1,2-ditetradec-7-enoyl-sn-glycerol 3-phosphate in the cytosol. 1-tetradec-7-enoyl-sn-glycerol 3-phosphate O-acyltransferase (n-C14:1) (EC 2.3.1.51), encoded by WP_026421701.1.
- H2O + 1,2-ditetradec-7-enoyl-sn-glycerol 3-phosphate -> 1,2-Diacyl-sn-glycerol (ditetradec-7-enoyl, n-C14:1) + Phosphate in the cytosol. Phosphatidate phosphatase (n-C14:1), no gene assigned.
- 1,2-Diacyl-sn-glycerol (ditetradec-7-enoyl, n-C14:1) + ATP -> ADP + H+ + 1,2-ditetradec-7-enoyl-sn-glycerol 3-phosphate in the cytosol. Diacylglycerol kinase (n-C14:1), encoded by WP_026424469.1.
- Glycerol 3-phosphate + Palmitoyl-ACP (n-C16:0ACP) -> 1-hexadecanoyl-sn-glycerol 3-phosphate + Acyl carrier protein in the cytosol. Glycerol-3-phosphate acyltransferase (C16:0) (EC 2.3.1.15), no gene assigned.
- 1-hexadecanoyl-sn-glycerol 3-phosphate + Palmitoyl-ACP (n-C16:0ACP) -> Acyl carrier protein + 1,2-dihexadecanoyl-sn-glycerol 3-phosphate in the cytosol. 1-hexadecanoyl-sn-glycerol 3-phosphate O-acyltransferase (n-C16:0) (EC 2.3.1.51), encoded by WP_026421484.1 or WP_026421701.1 or WP_026425402.1 or WP_026425451.1.
- CTP + H+ + 1,2-dihexadecanoyl-sn-glycerol 3-phosphate -> CDP-1,2-dihexadecanoylglycerol + Diphosphate in the cytosol. CDP-diacylglycerol synthetase (n-C16:0) (EC 2.7.7.41), encoded by WP_026424042.1 or WP_051386330.1.
- CDP-1,2-dihexadecanoylglycerol + Myo-Inositol -> CMP + H+ + Phosphatidyl 1D myo inositol in the cytosol. CDPPT160, encoded by WP_026425468.1.
- CDP-1,2-dihexadecanoylglycerol + Glycerol 3-phosphate -> CMP + H+ + Phosphatidylglycerophosphate (dihexadecanoyl, n-C16:0) in the cytosol. Phosphatidylglycerol synthase (n-C16:0) (EC 2.7.8.5), encoded by WP_026422235.1 or WP_084467876.1.
- CDP-1,2-dihexadecanoylglycerol + L-Serine -> CMP + H+ + Phosphatidylserine (dihexadecanoyl, n-C16:0) in the cytosol. Phosphatidylserine syntase (n-C16:0) (EC 2.7.8.8), encoded by WP_035304144.1.
- H+ + Phosphatidylserine (dihexadecanoyl, n-C16:0) -> CO2 + Phosphatidylethanolamine (dihexadecanoyl, n-C16:0) in the cytosol. Phosphatidylserine decarboxylase (n-C16:0) (EC 4.1.1.65), encoded by WP_026422999.1.
- H2O + 1,2-dihexadecanoyl-sn-glycerol 3-phosphate -> 1,2-Diacyl-sn-glycerol (dihexadecanoyl, n-C16:0) + Phosphate in the cytosol. Phosphatidate phosphatase (n-C16:0) (EC 3.1.3.4), encoded by WP_026421693.1.
- 1,2-Diacyl-sn-glycerol (dihexadecanoyl, n-C16:0) + ATP -> ADP + H+ + 1,2-dihexadecanoyl-sn-glycerol 3-phosphate in the cytosol. Diacylglycerol kinase (n-C16:0) (EC 2.7.1.107), encoded by WP_026424469.1 or WP_051386406.1.
- Glycerol 3-phosphate + Cis-hexadec-9-enoyl-[acyl-carrier protein] (n-C16:1) -> 1-hexadec-9-enoyl-sn-glycerol 3-phosphate + Acyl carrier protein in the cytosol. Glycerol-3-phosphate acyltransferase (C16:1) (EC 2.3.1.15), no gene assigned.
- 1-hexadec-9-enoyl-sn-glycerol 3-phosphate + Cis-hexadec-9-enoyl-[acyl-carrier protein] (n-C16:1) -> Acyl carrier protein + 1,2-dihexadec-9-enoyl-sn-glycerol 3-phosphate in the cytosol. 1-hexadec-7-enoyl-sn-glycerol 3-phosphate O-acyltransferase (n-C16:1) (EC 2.3.1.51), encoded by WP_026421701.1 or WP_026425402.1 or WP_026425451.1.
- Glycerol 3-phosphate + Octadecanoyl-ACP (n-C18:0ACP) -> 1-octadecanoyl-sn-glycerol 3-phosphate + Acyl carrier protein in the cytosol. Glycerol-3-phosphate acyltransferase (C18:0) (EC 2.3.1.15), no gene assigned.
- 1-octadecanoyl-sn-glycerol 3-phosphate + Octadecanoyl-ACP (n-C18:0ACP) -> Acyl carrier protein + 1,2-dioctadecanoyl-sn-glycerol 3-phosphate in the cytosol. 1-octadecanoyl-sn-glycerol 3-phosphate O-acyltransferase (n-C18:0) (EC 2.3.1.51), encoded by WP_026421701.1 or WP_026425402.1 or WP_026425451.1.
- CTP + H+ + 1,2-dioctadecanoyl-sn-glycerol 3-phosphate -> CDP-1,2-dioctadecanoylglycerol + Diphosphate in the cytosol. CDP-diacylglycerol synthetase (n-C18:0) (EC 2.7.7.41), encoded by WP_026424042.1.
- CDP-1,2-dioctadecanoylglycerol + L-Serine -> CMP + H+ + Phosphatidylserine (dioctadecanoyl, n-C18:0) in the cytosol. Phosphatidylserine syntase (n-C18:0) (EC 2.7.8.8), encoded by WP_035304144.1.
- H+ + Phosphatidylserine (dioctadecanoyl, n-C18:0) -> CO2 + Phosphatidylethanolamine (dioctadecanoyl, n-C18:0) in the cytosol. Phosphatidylserine decarboxylase (n-C18:0) (EC 4.1.1.65), encoded by WP_026422999.1.
- Glycerol 3-phosphate + Cis-octadec-11-enoyl-[acyl-carrier protein] (n-C18:1) -> 1-octadec-11-enoyl-sn-glycerol 3-phosphate + Acyl carrier protein in the cytosol. Glycerol-3-phosphate acyltransferase (C18:1) (EC 2.3.1.15), no gene assigned.
- 1-octadec-11-enoyl-sn-glycerol 3-phosphate + Cis-octadec-11-enoyl-[acyl-carrier protein] (n-C18:1) -> Acyl carrier protein + 1,2-dioctadec-11-enoyl-sn-glycerol 3-phosphate in the cytosol. 1-octadec-7-enoyl-sn-glycerol 3-phosphate O-acyltransferase (n-C18:1) (EC 2.3.1.51), encoded by WP_026421701.1 or WP_026425402.1 or WP_026425451.1.
- CTP + H+ + 1,2-dioctadec-11-enoyl-sn-glycerol 3-phosphate -> CDP-1,2-dioctadec-11-enoylglycerol + Diphosphate in the cytosol. CDP-diacylglycerol synthetase (n-C18:1) (EC 2.7.7.41), encoded by WP_026424042.1.
- CDP-1,2-dioctadec-11-enoylglycerol + H2O -> CMP + 2 H+ + 1,2-dioctadec-11-enoyl-sn-glycerol 3-phosphate in the cytosol. CDP-Diacylglycerol pyrophostatase (n-C18:1) (EC 3.6.1.26), no gene assigned.
- H2O + 1,2-dioctadec-11-enoyl-sn-glycerol 3-phosphate -> 1,2-Diacyl-sn-glycerol (dioctadec-11-enoyl, n-C18:1) + Phosphate in the cytosol. Phosphatidate phosphatase (n-C18:1), no gene assigned.
- 1,2-Diacyl-sn-glycerol (dioctadec-11-enoyl, n-C18:1) + ATP -> ADP + H+ + 1,2-dioctadec-11-enoyl-sn-glycerol 3-phosphate in the cytosol. Diacylglycerol kinase (n-C18:1), encoded by WP_026424469.1.
- Glycerol 3-phosphate + NAD+ <-> Dihydroxyacetone phosphate + H+ + NADH in the cytosol. Glycerol-3-phosphate dehydrogenase (NAD) (EC 1.1.1.94), encoded by WP_026424751.1 or WP_026425008.1 or WP_026425401.1 or WP_084468002.1.
- 2-tetradecanoyl-sn-glycerol 3-phosphate + H2O -> Glycerol 3-phosphate + 2 H+ + Tetradecanoate (n-C14:0) in the cytosol. Lysophospholipase L2 (2-acylglycerophosphotidate, n-C14:0) (EC 3.1.1.5), no gene assigned.
- 2-Acyl-sn-glycero-3-phosphoethanolamine (n-C14:0) + ATP + Tetradecanoate (n-C14:0) -> AMP + Phosphatidylethanolamine (ditetradecanoyl, n-C14:0) + Diphosphate in the cytosol. 2-acyl-glycerophospho-ethanolamine acyltransferase (n-C14:0), encoded by WP_026421463.1 or WP_026426057.1.
- 2-Acyl-sn-glycero-3-phosphoglycerol (n-C14:0) + ATP + Tetradecanoate (n-C14:0) -> AMP + Phosphatidylglycerol (ditetradecanoyl, n-C14:0) + Diphosphate in the cytosol. 2-acyl-glycerophospho-glycerol acyltransferase (n-C14:0), encoded by WP_026421463.1 or WP_026426057.1.
- 2-tetradec-7-enoyl-sn-glycerol 3-phosphate + H2O -> Glycerol 3-phosphate + 2 H+ + Tetradecenoate (n-C14:1) in the cytosol. Lysophospholipase L2 (2-acylglycerophosphotidate, n-C14:1) (EC 3.1.1.5), no gene assigned.
- 2-Acyl-sn-glycero-3-phosphoethanolamine (n-C14:1) + ATP + Tetradecenoate (n-C14:1) -> AMP + Phosphatidylethanolamine (ditetradec-7-enoyl, n-C14:1) + Diphosphate in the cytosol. 2-acyl-glycerophospho-ethanolamine acyltransferase (n-C14:1), encoded by WP_026421463.1 or WP_026426057.1.
- 2-Acyl-sn-glycero-3-phosphoglycerol (n-C14:1) + ATP + Tetradecenoate (n-C14:1) -> AMP + Phosphatidylglycerol (ditetradec-7-enoyl, n-C14:1) + Diphosphate in the cytosol. 2-acyl-glycerophospho-glycerol acyltransferase (n-C14:1), encoded by WP_026421463.1 or WP_026426057.1.
- 2-octadec-11-enoyl-sn-glycerol 3-phosphate + H2O -> Glycerol 3-phosphate + 2 H+ + Octadecenoate (n-C18:1) in the cytosol. Lysophospholipase L2 (2-acylglycerophosphotidate, n-C18:1), no gene assigned.
- 2-Acyl-sn-glycero-3-phosphoethanolamine (n-C18:1) + ATP + Octadecenoate (n-C18:1) -> AMP + Phosphatidylethanolamine (dioctadec-11-enoyl, n-C18:1) + Diphosphate in the cytosol. 2-acyl-glycerophospho-ethanolamine acyltransferase (n-C18:1), encoded by WP_026421463.1 or WP_026426057.1.
- 2-Acyl-sn-glycero-3-phosphoglycerol (n-C18:1) + ATP + Octadecenoate (n-C18:1) -> AMP + Phosphatidylglycerol (dioctadec-11-enoyl, n-C18:1) + Diphosphate in the cytosol. 2-acyl-glycerophospho-glycerol acyltransferase (n-C18:1), encoded by WP_026421463.1 or WP_026426057.1.
- 2-Acyl-sn-glycero-3-phosphoethanolamine (n-C16:0) + H2O -> Sn-Glycero-3-phosphoethanolamine + H+ + Hexadecanoate (n-C16:0) in the cytosol. Lysophospholipase L2 (2-acylglycerophosphoethanolamine, n-C16:0) (EC 3.1.1.5), encoded by WP_026423904.1.
- Sn-Glycero-3-phosphoethanolamine + H2O -> Ethanolamine + Glycerol 3-phosphate + H+ in the cytosol. Glycerophosphodiester phosphodiesterase (Glycerophosphoethanolamine) (EC 3.1.4.46), encoded by WP_026425574.1 or WP_051385898.1.
- 2-Acyl-sn-glycero-3-phosphoglycerol (n-C16:0) + ATP + Hexadecanoate (n-C16:0) -> AMP + Phosphatidylglycerol (dihexadecanoyl, n-C16:0) + Diphosphate in the cytosol. 2-acyl-glycerophospho-glycerol acyltransferase (n-C16:0), encoded by WP_026421463.1 or WP_026426057.1.
- 2-Acyl-sn-glycero-3-phosphoethanolamine (n-C18:0) + H2O -> Sn-Glycero-3-phosphoethanolamine + H+ + Octadecanoate (n-C18:0) in the cytosol. Lysophospholipase L2 (2-acylglycerophosphoethanolamine, n-C18:0) (EC 3.1.1.5), encoded by WP_026423904.1.
- 2-Acyl-sn-glycero-3-phosphoglycerol (n-C18:0) + ATP + Octadecanoate (n-C18:0) -> AMP + Phosphatidylglycerol (dioctadecanoyl, n-C18:0) + Diphosphate in the cytosol. 2-acyl-glycerophospho-glycerol acyltransferase (n-C18:0), encoded by WP_026421463.1 or WP_026426057.1.
- 2-Acyl-sn-glycero-3-phosphoglycerol (n-C16:1) + H2O -> Glycerophosphoglycerol + H+ + Hexadecenoate (n-C16:1) in the cytosol. Lysophospholipase L2 (2-acylglycerophosphoglycerol, n-C16:1), no gene assigned.
- Glycerophosphoglycerol + H2O -> Glycerol + Glycerol 3-phosphate + H+ in the cytosol. Glycerophosphodiester phosphodiesterase (Glycerophosphoglycerol) (EC 3.1.4.46), no gene assigned.
- 2-Acyl-sn-glycero-3-phosphoethanolamine (n-C16:1) + ATP + Hexadecenoate (n-C16:1) -> AMP + Phosphatidylethanolamine (dihexadec-9enoyl, n-C16:1) + Diphosphate in the cytosol. 2-acyl-glycerophospho-ethanolamine acyltransferase (n-C16:1), encoded by WP_026421463.1 or WP_026426057.1.
- 2-Acyl-sn-glycero-3-phosphoglycerol (n-C16:1) + ATP + Hexadecenoate (n-C16:1) -> AMP + Phosphatidylglycerol (dihexadec-9-enoyl, n-C16:1) + Diphosphate in the cytosol. 2-acyl-glycerophospho-glycerol acyltransferase (n-C16:1), encoded by WP_026421463.1 or WP_026426057.1.
- H2O + 1,2-dihexadec-9-enoyl-sn-glycerol 3-phosphate -> 1,2-Diacyl-sn-glycerol (dihexadec-9-enoyl, n-C16:1) + Phosphate in the periplasm. Phosphatidate phosphatase (periplasmic, n-C16:1), no gene assigned.
- H2O + Phosphatidylglycerophosphate (dihexadecanoyl, n-C16:0) -> Phosphatidylglycerol (dihexadecanoyl, n-C16:0) + Phosphate in the periplasm. Phosphatidylglycerol phosphate phosphatase (periplasm, n-C16:0) (EC 3.1.3.27), no gene assigned.
- 2 Phosphatidylglycerol (dihexadecanoyl, n-C16:0) <-> Cardiolipin (tetrahexadecanoyl, n-C16:0) + Glycerol in the periplasm. Cardiolipin synthase (periplasmic, n-C16:0), no gene assigned.
- Cardiolipin (tetrahexadecanoyl, n-C16:0) + H2O -> H+ + 1,2-dihexadecanoyl-sn-glycerol 3-phosphate + Phosphatidylglycerol (dihexadecanoyl, n-C16:0) in the periplasm. Cardiolipin hydrolase (periplasm, n-C16:0), no gene assigned.
- H2O + 1,2-dihexadecanoyl-sn-glycerol 3-phosphate -> 1,2-Diacyl-sn-glycerol (dihexadecanoyl, n-C16:0) + Phosphate in the periplasm. Phosphatidate phosphatase (periplasmic, n-C16:0) (EC 3.1.3.4), no gene assigned.
- H2O + Phosphatidylglycerol (dihexadecanoyl, n-C16:0) -> 2-Acyl-sn-glycero-3-phosphoglycerol (n-C16:0) + H+ + Hexadecanoate (n-C16:0) in the periplasm. Phospholipase A1 (phosphatidylglycerol, n-C16:0) (periplasm), no gene assigned.
- H2O + Phosphatidylglycerophosphate (dihexadec-9-enoyl, n-C16:1) -> Phosphatidylglycerol (dihexadec-9-enoyl, n-C16:1) + Phosphate in the periplasm. Phosphatidylglycerol phosphate phosphatase (periplasm, n-C16:1) (EC 3.1.3.27), no gene assigned.
- H2O + Phosphatidylglycerol (dihexadec-9-enoyl, n-C16:1) -> 2-Acyl-sn-glycero-3-phosphoglycerol (n-C16:1) + H+ + Hexadecenoate (n-C16:1) in the periplasm. Phospholipase A1 (phosphatidylglycerol, n-C16:1) (periplasm), no gene assigned.
- H2O + 1,2-didodecanoyl-sn-glycerol 3-phosphate -> 2-dodecanoyl-sn-glycerol 3-phosphate + Dodecanoate (n-C12:0) in the periplasm. Phospholipase A1 (phosphatidate, n-C12:0) (periplasm) (EC 3.1.1.32), no gene assigned.
- H2O + 1,2-ditetradecanoyl-sn-glycerol 3-phosphate -> 2-tetradecanoyl-sn-glycerol 3-phosphate + Tetradecanoate (n-C14:0) in the periplasm. Phospholipase A1 (phosphatidate, n-C14:0) (periplasm) (EC 3.1.1.32), no gene assigned.
- H2O + 1,2-ditetradec-7-enoyl-sn-glycerol 3-phosphate -> 2-tetradec-7-enoyl-sn-glycerol 3-phosphate + Tetradecenoate (n-C14:1) in the periplasm. Phospholipase A1 (phosphatidate, n-C14:1) (periplasm) (EC 3.1.1.32), no gene assigned.
- H2O + 1,2-dioctadec-11-enoyl-sn-glycerol 3-phosphate -> 2-octadec-11-enoyl-sn-glycerol 3-phosphate + Octadecenoate (n-C18:1) in the periplasm. Phospholipase A1 (phosphatidate, n-C18:1) (periplasm), no gene assigned.
- H2O + Phosphatidylethanolamine (didodecanoyl, n-C12:0) -> 2-Acyl-sn-glycero-3-phosphoethanolamine (n-C12:0) + Dodecanoate (n-C12:0) + H+ in the periplasm. Phospholipase A1 (phosphatidylethanolamine, n-C12:0) (periplasm), no gene assigned.
- H2O + Phosphatidylethanolamine (ditetradecanoyl, n-C14:0) -> 2-Acyl-sn-glycero-3-phosphoethanolamine (n-C14:0) + H+ + Tetradecanoate (n-C14:0) in the periplasm. Phospholipase A1 (phosphatidylethanolamine, n-C14:0) (periplasm), no gene assigned.
- H2O + Phosphatidylethanolamine (ditetradec-7-enoyl, n-C14:1) -> 2-Acyl-sn-glycero-3-phosphoethanolamine (n-C14:1) + H+ + Tetradecenoate (n-C14:1) in the periplasm. Phospholipase A1 (phosphatidylethanolamine, n-C14:1) (periplasm), no gene assigned.
- H2O + Phosphatidylethanolamine (dihexadecanoyl, n-C16:0) -> 2-Acyl-sn-glycero-3-phosphoethanolamine (n-C16:0) + H+ + Hexadecanoate (n-C16:0) in the periplasm. Phospholipase A1 (phosphatidylethanolamine, n-C16:0) (periplasm) (EC 3.1.1.32), no gene assigned.
- H2O + Phosphatidylethanolamine (dihexadec-9enoyl, n-C16:1) -> 2-Acyl-sn-glycero-3-phosphoethanolamine (n-C16:1) + H+ + Hexadecenoate (n-C16:1) in the periplasm. Phospholipase A1 (phosphatidylethanolamine, n-C16:1) (periplasm), no gene assigned.
- H2O + Phosphatidylethanolamine (dioctadecanoyl, n-C18:0) -> 2-Acyl-sn-glycero-3-phosphoethanolamine (n-C18:0) + H+ + Octadecanoate (n-C18:0) in the periplasm. Phospholipase A1 (phosphatidylethanolamine, n-C18:0) (periplasm) (EC 3.1.1.32), no gene assigned.
- H2O + Phosphatidylethanolamine (dioctadec-11-enoyl, n-C18:1) -> 2-Acyl-sn-glycero-3-phosphoethanolamine (n-C18:1) + H+ + Octadecenoate (n-C18:1) in the periplasm. Phospholipase A1 (phosphatidylethanolamine, n-C18:1) (periplasm), no gene assigned.
- H2O + Phosphatidylglycerol (didodecanoyl, n-C12:0) -> 2-Acyl-sn-glycero-3-phosphoglycerol (n-C12:0) + Dodecanoate (n-C12:0) + H+ in the periplasm. Phospholipase A1 (phosphatidylglycerol, n-C12:0) (periplasm), no gene assigned.
- H2O + Phosphatidylglycerol (ditetradecanoyl, n-C14:0) -> 2-Acyl-sn-glycero-3-phosphoglycerol (n-C14:0) + H+ + Tetradecanoate (n-C14:0) in the periplasm. Phospholipase A1 (phosphatidylglycerol, n-C14:0) (periplasm), no gene assigned.
- H2O + Phosphatidylglycerol (ditetradec-7-enoyl, n-C14:1) -> 2-Acyl-sn-glycero-3-phosphoglycerol (n-C14:1) + H+ + Tetradecenoate (n-C14:1) in the periplasm. Phospholipase A1 (phosphatidylglycerol, n-C14:1) (periplasm), no gene assigned.
- H2O + Phosphatidylglycerol (dioctadecanoyl, n-C18:0) -> 2-Acyl-sn-glycero-3-phosphoglycerol (n-C18:0) + H+ + Octadecanoate (n-C18:0) in the periplasm. Phospholipase A1 (phosphatidylglycerol, n-C18:0) (periplasm), no gene assigned.
- H2O + Phosphatidylglycerol (dioctadec-11-enoyl, n-C18:1) -> 2-Acyl-sn-glycero-3-phosphoglycerol (n-C18:1) + H+ + Octadecenoate (n-C18:1) in the periplasm. Phospholipase A1 (phosphatidylglycerol, n-C18:1) (periplasm), no gene assigned.
- 5 H+ + 3 NADH + Sulfite -> 3 H2O + Hydrogen sulfide + 3 NAD+ in the cytosol. Sulfite reductase, no gene assigned.
- H2O + Cdp diacylglycerol (C16:0, C19:0) -> CMP + 2 H+ + 1,2-sn-glycerol 3-phosphate in the cytosol. CDP-Diacylglycerol pyrophostatase (C16:0, C19:0), no gene assigned.
- CTP + H+ + 1,2-sn-glycerol 3-phosphate -> Diphosphate + Cdp diacylglycerol (C16:0, C19:0) in the cytosol. CDP-diacylglycerol synthetase (C16:0, C19:0), encoded by WP_051386330.1.
- H2O + Cdp diacylglycerol (C19:0, C19:0) -> CMP + 2 H+ + 1,2-sn-glycerol 3-phosphate in the cytosol. CDAPPA190, no gene assigned.
- CTP + H+ + 1,2-sn-glycerol 3-phosphate -> Diphosphate + Cdp diacylglycerol (C19:0, C19:0) in the cytosol. DASYN190190, encoded by WP_051386330.1.